Organism: Vanilla planifolia
Source: MapMan bin assignment (PLAZA 5.0)

Genes assigned to this bin (3):
- HPP92_007567
- HPP92_007579
- HPP92_007578

MapMan bin: Lipid metabolism > galactolipid and sulfolipid biosynthesis > plastidial UDP-glucose pyrophosphorylase
Identifier: 5.3.5
Parent bin: Lipid metabolism > galactolipid and sulfolipid biosynthesis
